One subsystem of AGORA2 Campylobacter hominis ATCC BAA 381, a genome-scale metabolic model of Campylobacter hominis ATCC BAA 381, version 2.01: 10 reactions and 12 genes.

reaction | equation | compartment | EC | gene rule | PMID
Carbamoyl-Phosphate Synthase (Glutamine-Hydrolysing) | 2 ATP + L-glutamine + H2O + Bicarbonate => 2 ADP + Carbamoyl phosphate + L-glutamate + 2 H+ + phosphate | cytosol | 6.3.5.5 | 360107.7.1302_1.peg or 360107.7.1317_4.peg | -
aspartate carbamoyltransferase | L-aspartate + Carbamoyl phosphate => N-Carbamoyl-L-aspartate + H+ + phosphate | cytosol | 2.1.3.2 | 360107.7.925_5.peg | -
Dihydroorotase | (S)-dihydroorotate + H2O <=> N-Carbamoyl-L-aspartate + H+ | cytosol | 3.5.2.3 | 360107.7.926_6.peg | -
CTP Synthase (Glutamine) | ATP + L-glutamine + H2O + UTP => ADP + CTP + L-glutamate + 2 H+ + phosphate | cytosol | 6.3.4.2 | 360107.7.130_19.peg | -
dihydoorotic acid dehydrogenase (quinone8) | (S)-dihydroorotate + Ubiquinone-8 => Orotate + Ubiquinol-8 | cytosol | 1.3.5.2 | 360107.7.563_7.peg | -
Orotidine-5-phosphate pyrophosphate phosphoribosyltransferase | Orotate + 5-Phospho-alpha-D-ribose 1-diphosphate => Orotidine 5-phosphate + Diphosphate | cytosol | 2.4.2.10 | 360107.7.206_13.peg | -
Orotidine-5-Phosphate Decarboxylase | H+ + Orotidine 5-phosphate => CO2 + UMP | cytosol | 4.1.1.23 | 360107.7.33_14.peg | -
dihydroorotic acid (menaquinone-8) | (S)-dihydroorotate + Menaquinone 8 => Menaquinol 8 + Orotate | cytosol | 1.3.5.2 | 360107.7.563_7.peg | -
(S)-Dihydroorotateoxygen oxidoreductase | (S)-dihydroorotate + O2 => Hydrogen peroxide + Orotate | cytosol | 1.3.3.1 | 6666666.58932.peg.582 | -
yUMP synthetase | alpha-D-Ribose 5-phosphate + uracil <=> H2O + Pseudouridine 5-phosphate | cytosol | 4.2.1.70 | (6666666.58932.peg.968 and 6666666.58932.peg.1102) or (6666666.58932.peg.1282) | -

Genes: 360107.7.925_5.peg, 360107.7.1302_1.peg, 360107.7.1317_4.peg, 360107.7.130_19.peg, 360107.7.563_7.peg, 6666666.58932.peg.582, 360107.7.926_6.peg, 360107.7.33_14.peg, 360107.7.206_13.peg, 6666666.58932.peg.968, 6666666.58932.peg.1102, 6666666.58932.peg.1282

Subsystem: Pyrimidine synthesis